A KEGG organism pathway
Organism: Mycoplasma miroungirhinis (Prokaryotes > Bacteria > Mycoplasmatota > Mycoplasma)
The steps and any description are KEGG's general ones. This genome's genes are matched to them by orthology.
Only part of this genome's gene assignments is listed here.

Reactions:
Glycine => Ammonia. Glycine + Tetrahydrofolate + NAD+ <=> 5,10-Methylenetetrahydrofolate + Ammonia + CO2 + NADH + H+ (R01221, EC 1.4.1.27). Catalysed by dihydrolipoyl dehydrogenase: HLA92_01860, lpdA (HLA92_02305).

This pathway is Glyoxylate and dicarboxylate metabolism - Mycoplasma miroungirhinis.
KEGG pathway mmio00630
Class: Metabolism > Carbohydrate metabolism
